L-homocysteine biosynthesis in Desulfurivibrio alkaliphilus AHT 2

Class: Amino-acid biosynthesis. Proteins placed by automatic annotation (unreviewed entries).

Sub-pathway: L-homocysteine from S-adenosyl-L-homocysteine
Step 1 of 1: adenosylhomocysteinase (EC 3.13.2.1). Genes: ahcY (DaAHT2_2479, D6Z0B0)
  S-adenosyl-L-homocysteine + H2O = L-homocysteine + adenosine [RHEA:21708]
